Phenylalanine, tyrosine and tryptophan biosynthesis - Actinomyces respiraculi
KEGG pathway arep00400
Organism: Actinomyces respiraculi (Prokaryotes > Bacteria > Actinomycetota > Actinomyces)
The steps and any description are KEGG's general ones. This genome's genes are matched to them by orthology.
Class: Metabolism > Amino acid metabolism

Tryptophan biosynthesis, chorismate => tryptophan (module M00023, complete in this genome):
1) Chorismate => Anthranilate. Chorismate + Ammonia <=> Anthranilate + Pyruvate + H2O (R00985, EC 4.1.3.27). Catalysed by anthranilate synthase component I: ID810_07385; anthranilate synthase component II: ID810_07390. Alternatively: Chorismate + L-Glutamine <=> Anthranilate + Pyruvate + L-Glutamate (R00986, EC 4.1.3.27). Catalysed by anthranilate synthase component I: ID810_07385; anthranilate synthase component II: ID810_07390.
2) Anthranilate <=> N-(5-Phospho-D-ribosyl)anthranilate. N-(5-Phospho-D-ribosyl)anthranilate + Diphosphate <=> Anthranilate + 5-Phospho-alpha-D-ribose 1-diphosphate (R01073, EC 2.4.2.18). Catalysed by anthranilate phosphoribosyltransferase: trpD (ID810_07395).
3) N-(5-Phospho-D-ribosyl)anthranilate <=> 1-(2-Carboxyphenylamino)-1-deoxy-D-ribulose 5-phosphate (R03509, EC 5.3.1.24). Catalysed by phosphoribosyl isomerase A: priA (ID810_05190).
4) 1-(2-Carboxyphenylamino)-1-deoxy-D-ribulose 5-phosphate <=> Indoleglycerol phosphate. 1-(2-Carboxyphenylamino)-1-deoxy-D-ribulose 5-phosphate <=> Indoleglycerol phosphate + CO2 + H2O (R03508, EC 4.1.1.48). Catalysed by indole-3-glycerol phosphate synthase: ID810_06670.
5) Indoleglycerol phosphate <=> L-Tryptophan. L-Serine + Indoleglycerol phosphate <=> L-Tryptophan + D-Glyceraldehyde 3-phosphate + H2O (R02722, EC 4.2.1.20). Catalysed by tryptophan synthase alpha chain: trpA (ID810_07405); tryptophan synthase beta chain: trpB (ID810_01630), trpB (ID810_07400).

Shikimate pathway, phosphoenolpyruvate + erythrose-4P => chorismate (module M00022, partly present):
1) Phosphoenolpyruvate + D-Erythrose 4-phosphate => 2-Dehydro-3-deoxy-D-arabino-heptonate 7-phosphate. Phosphoenolpyruvate + D-Erythrose 4-phosphate + H2O <=> 2-Dehydro-3-deoxy-D-arabino-heptonate 7-phosphate + Orthophosphate (R01826, EC 2.5.1.54). Catalysed by 3-deoxy-7-phosphoheptulonate synthase: ID810_06930.
2) 2-Dehydro-3-deoxy-D-arabino-heptonate 7-phosphate => 3-Dehydroquinate. 2-Dehydro-3-deoxy-D-arabino-heptonate 7-phosphate <=> 3-Dehydroquinate + Orthophosphate (R03083, EC 4.2.3.4). Catalysed by shikimate kinase / 3-dehydroquinate synthase: aroB (ID810_06010).
3) 3-Dehydroquinate <=> 3-Dehydroshikimate. 3-Dehydroquinate <=> 3-Dehydroshikimate + H2O (R03084, EC 4.2.1.10). Catalysed by 3-dehydroquinate dehydratase I: aroD (ID810_01390).
4) 3-Dehydroshikimate <=> Shikimate. Reaction R02413. No gene is listed for this step.
5) Shikimate => Shikimate 3-phosphate. ATP + Shikimate <=> ADP + Shikimate 3-phosphate (R02412, EC 2.7.1.71). Catalysed by shikimate kinase: ID810_06015; shikimate kinase / 3-dehydroquinate synthase: aroB.
6) Shikimate 3-phosphate <=> 5-O-(1-Carboxyvinyl)-3-phosphoshikimate. Phosphoenolpyruvate + Shikimate 3-phosphate <=> Orthophosphate + 5-O-(1-Carboxyvinyl)-3-phosphoshikimate (R03460, EC 2.5.1.19). Catalysed by 3-phosphoshikimate 1-carboxyvinyltransferase: ID810_02705.
7) 5-O-(1-Carboxyvinyl)-3-phosphoshikimate => Chorismate. 5-O-(1-Carboxyvinyl)-3-phosphoshikimate <=> Chorismate + Orthophosphate (R01714, EC 4.2.3.5). Catalysed by chorismate synthase: aroC (ID810_06005).

Phenylalanine biosynthesis, chorismate => phenylpyruvate => phenylalanine (module M00024, partly present):
1) Chorismate <=> Prephenate (R01715, EC 5.4.99.5). Catalysed by chorismate mutase: ID810_04410.
2) Prephenate => Phenylpyruvate. Prephenate <=> Phenylpyruvate + H2O + CO2 (R01373, EC 4.2.1.51). Catalysed by prephenate dehydratase: pheA (ID810_00420).
3) Phenylpyruvate <=> L-Phenylalanine. L-Phenylalanine + 2-Oxoglutarate <=> Phenylpyruvate + L-Glutamate (R00694, EC 2.6.1.1, 2.6.1.9). Catalysed by aspartate aminotransferase: ID810_09870; histidinol-phosphate aminotransferase: hisC (ID810_00280), ID810_05170.

Tyrosine biosynthesis, chorismate => HPP => tyrosine (module M00025, partly present):
1) Chorismate <=> Prephenate. Reaction R01715 (ID810_04410), as in step 1 of module M00024.
2) Prephenate <=> 3-(4-Hydroxyphenyl)pyruvate. Prephenate + NAD+ <=> 3-(4-Hydroxyphenyl)pyruvate + CO2 + NADH + H+ (R01728, EC 1.3.1.12). Catalysed by prephenate dehydrogenase: ID810_06490.
3) 3-(4-Hydroxyphenyl)pyruvate <=> L-Tyrosine. L-Tyrosine + 2-Oxoglutarate <=> 3-(4-Hydroxyphenyl)pyruvate + L-Glutamate (R00734, EC 2.6.1.1, 2.6.1.9). Catalysed by aspartate aminotransferase: ID810_09870; histidinol-phosphate aminotransferase: hisC, ID810_05170.

Further reactions:
* L-Arogenate => L-Phenylalanine. L-Arogenate <=> L-Phenylalanine + H2O + CO2 (R00691, EC 4.2.1.51). Catalysed by prephenate dehydratase: pheA.
* Indoleglycerol phosphate <=> Indole. Indoleglycerol phosphate <=> Indole + D-Glyceraldehyde 3-phosphate (R02340, EC 4.2.1.20). Catalysed by tryptophan synthase alpha chain: trpA; tryptophan synthase beta chain: trpB.
* Indole => L-Tryptophan. L-Serine + Indole <=> L-Tryptophan + H2O (R00674, EC 4.2.1.20). Catalysed by tryptophan synthase alpha chain: trpA; tryptophan synthase beta chain: trpB.

Modules complete in this genome:
* Tryptophan biosynthesis, chorismate => tryptophan (M00023)
